Disease: hereditary spastic paraplegia 87
Species: Mus musculus
Database: Rat Genome Database disease ontology annotations
Description: A hereditary spastic paraplegia characterized by infantile or early childhood onset of lower limb spasticity that has material basis in homozygous or compound heterozygous mutation in the TMEM63C gene on chromosome 14q24.3.
Identifier: DOID:0070456
Synonyms: autosomal recessive spastic paraplegia 87; SPG87
Parent terms: is a autosomal recessive disease; is a hereditary spastic paraplegia
Evidence codes: ISO sequence orthology

Genes annotated directly (1):
- Tmem63c (transmembrane protein 63c): ISO from OMIM; ISO from ClinVar PMID:25741868
